A KEGG organism pathway
Organism: Geobacter metallireducens (Prokaryotes > Bacteria > Thermodesulfobacteriota > Geobacter)
The steps and any description are KEGG's general ones. This genome's genes are matched to them by orthology.

[Reaction sequence 1]
Step 1: Acetyl-CoA <=> Acetyl phosphate. Acetyl-CoA + Orthophosphate <=> CoA + Acetyl phosphate (R00230, EC 2.3.1.8). Catalysed by phosphate acetyltransferase: pta (Gmet_1035).
Step 2: Acetyl phosphate <=> Acetate. ATP + Acetate <=> ADP + Acetyl phosphate (R00315, EC 2.7.2.1). Catalysed by acetate kinase: Gmet_0149, ackA (Gmet_1034).

[Reaction sequence 2 (genes listed for only part of it)]
Step 1: Acetyl-CoA => Pyruvate. 2 Reduced ferredoxin + Acetyl-CoA + CO2 + 2 H+ <=> 2 Oxidized ferredoxin + Pyruvate + CoA (R01196, EC 1.2.7.1, 1.2.7.11). Catalysed by 2-oxoglutarate/2-oxoacid ferredoxin oxidoreductase subunit alpha: vorA (Gmet_1307), korA (Gmet_1362); 2-oxoglutarate/2-oxoacid ferredoxin oxidoreductase subunit beta: vorB (Gmet_1308), korB (Gmet_1363); pyruvate-ferredoxin/flavodoxin oxidoreductase: por (Gmet_3419). Alternatively: Pyruvate + CoA + Oxidized flavodoxin <=> Acetyl-CoA + CO2 + Reduced flavodoxin (R10866, EC 1.2.8.1). Catalysed by pyruvate-ferredoxin/flavodoxin oxidoreductase: por.
Step 2: Pyruvate => Phosphoenolpyruvate. ATP + Pyruvate + H2O <=> AMP + Phosphoenolpyruvate + Orthophosphate (R00199, EC 2.7.9.2). Catalysed by pyruvate, water dikinase: ppsA (Gmet_0770). Alternatively: ATP + Pyruvate + Orthophosphate <=> AMP + Phosphoenolpyruvate + Diphosphate (R00206, EC 2.7.9.1). Catalysed by pyruvate, orthophosphate dikinase: ppdK (Gmet_2940).
Step 3: Phosphoenolpyruvate => Oxaloacetate. Orthophosphate + Oxaloacetate <=> H2O + Phosphoenolpyruvate + CO2 (R00345, EC 4.1.1.31). Catalysed by phosphoenolpyruvate carboxylase: Gmet_0304.
* Alternative to steps 2-3: Pyruvate => Oxaloacetate. ATP + Pyruvate + HCO3- <=> ADP + Orthophosphate + Oxaloacetate (R00344, EC 6.4.1.1). Catalysed by pyruvate carboxylase: pyc (Gmet_0816).
Step 4: Oxaloacetate => (S)-Malate. (S)-Malate + NAD+ <=> Oxaloacetate + NADH + H+ (R00342, EC 1.1.1.37). Catalysed by malate dehydrogenase: mdh (Gmet_1360).
Step 5: (S)-Malate <=> Fumarate. (S)-Malate <=> Fumarate + H2O (R01082, EC 4.2.1.2). Catalysed by fumarate hydratase, class I: fumB (Gmet_2570).
Step 6: Fumarate <=> Succinate. Quinone + Succinate <=> Hydroquinone + Fumarate (R02164, EC 1.3.5.1). Catalysed by succinate dehydrogenase flavoprotein subunit: sdhA (Gmet_0308), frdA (Gmet_2396); succinate dehydrogenase iron-sulfur subunit: sdhB (Gmet_0309), frdB (Gmet_2395); succinate dehydrogenase cytochrome b subunit: sdhE (Gmet_0310), frdC (Gmet_2397).
Step 7: Succinate => Succinyl-CoA. ATP + Succinate + CoA <=> ADP + Orthophosphate + Succinyl-CoA (R00405, EC 6.2.1.5). Catalysed by succinyl-CoA synthetase alpha subunit: sucD-1 (Gmet_0730), sucD-2 (Gmet_2068), sucD-3 (Gmet_2260); succinyl-CoA synthetase beta subunit: sucC-1 (Gmet_0729), sucC-2 (Gmet_2069), sucC-3 (Gmet_2261).
Step 8: Succinyl-CoA => 2-Oxoglutarate. 2 Reduced ferredoxin + Succinyl-CoA + CO2 + 2 H+ <=> 2 Oxidized ferredoxin + 2-Oxoglutarate + CoA (R01197, EC 1.2.7.11, 1.2.7.3). Catalysed by 2-oxoglutarate/2-oxoacid ferredoxin oxidoreductase subunit alpha: vorA, korA; 2-oxoglutarate/2-oxoacid ferredoxin oxidoreductase subunit beta: vorB, korB; 2-oxoglutarate ferredoxin oxidoreductase subunit delta: vorD (Gmet_1306), korD (Gmet_1361); 2-oxoglutarate ferredoxin oxidoreductase subunit gamma: vorC (Gmet_1309), korC (Gmet_1364).
Step 9: 2-Oxoglutarate => Isocitrate. Isocitrate + NADP+ <=> 2-Oxoglutarate + CO2 + NADPH + H+ (R00267, EC 1.1.1.42). Catalysed by isocitrate dehydrogenase: icd (Gmet_1359).
Step 10: Isocitrate => cis-Aconitate. Isocitrate <=> cis-Aconitate + H2O (R01900, EC 4.2.1.3). Catalysed by aconitate hydratase: acnA (Gmet_1016), Gmet_2763; aconitate hydratase 2 / 2-methylisocitrate dehydratase: acnB (Gmet_1912).
Step 11: cis-Aconitate => Citrate. Citrate <=> cis-Aconitate + H2O (R01325, EC 4.2.1.3). Catalysed by aconitate hydratase: acnA, Gmet_2763; aconitate hydratase 2 / 2-methylisocitrate dehydratase: acnB.
Step 12: Citrate => (3S)-Citryl-CoA. Reaction R01322. No gene is listed for this step.
Step 13: (3S)-Citryl-CoA => Oxaloacetate + Acetyl-CoA. Reaction R00354. No gene is listed for this step.

[Reaction sequence 3 (genes listed for only part of it)]
Step 1: Acetyl-CoA => Pyruvate. Reaction R01196 (vorA, korA, vorB, korB, por), as in step 1 of reaction sequence 2.
Step 2: Pyruvate => Phosphoenolpyruvate. Reaction R00199 (ppsA), as in step 2 of reaction sequence 2.
Step 3: Phosphoenolpyruvate => Oxaloacetate. Reaction R00345 (Gmet_0304), as in step 3 of reaction sequence 2.
Step 4: Oxaloacetate => (S)-Malate. Reaction R00342 (mdh), as in step 4 of reaction sequence 2.
Step 5: (S)-Malate <=> Fumarate. Reaction R01082 (fumB), as in step 5 of reaction sequence 2.
Step 6: Fumarate <=> Succinate. Reaction R02164 (sdhA, frdA, sdhB, frdB, sdhE, frdC), as in step 6 of reaction sequence 2.
Step 7: Succinate => Succinyl-CoA. Reaction R00405 (sucD-1, sucD-2, sucD-3, sucC-1, sucC-2, sucC-3), as in step 7 of reaction sequence 2.
Step 8: Succinyl-CoA => Succinate semialdehyde. Reaction R09280. No gene is listed for this step.
Step 9: Succinate semialdehyde => 4-Hydroxybutanoic acid. Reaction R09281. No gene is listed for this step.
Step 10: 4-Hydroxybutanoic acid => 4-Hydroxybutyryl-CoA. Reaction R09279. No gene is listed for this step.
Step 11: 4-Hydroxybutyryl-CoA => Crotonoyl-CoA. 4-Hydroxybutyryl-CoA <=> Crotonoyl-CoA + H2O (R10782, EC 4.2.1.120). Catalysed by 4-hydroxybutyryl-CoA dehydratase / vinylacetyl-CoA-Delta-isomerase: Gmet_2215.
Step 12: Crotonoyl-CoA => (S)-3-Hydroxybutanoyl-CoA. Reaction R03026. No gene is listed for this step.
Step 13: (S)-3-Hydroxybutanoyl-CoA => Acetoacetyl-CoA. Reaction R01975. No gene is listed for this step.
Step 14: Acetoacetyl-CoA => Acetyl-CoA. 2 Acetyl-CoA <=> CoA + Acetoacetyl-CoA (R00238, EC 2.3.1.9). Catalysed by acetyl-CoA C-acetyltransferase: Gmet_1719, bamN (Gmet_2074), Gmet_2197, Gmet_2213, Gmet_2268, Gmet_3302.

[Reaction sequence 4 (genes listed for only part of it)]
Step 1: CO2 => CO. CO + H2O + 2 Oxidized ferredoxin <=> CO2 + 2 Reduced ferredoxin + 2 H+ (R07157, EC 1.2.7.4). Catalysed by anaerobic carbon-monoxide dehydrogenase iron sulfur subunit: Gmet_1755; anaerobic carbon-monoxide dehydrogenase catalytic subunit: cooS (Gmet_1902).
Step 2: From the substrate of step 1: CO2 => Formate. Formate + NADP+ <=> CO2 + NADPH + H+ (R00134, EC 1.17.1.10). Catalysed by formate dehydrogenase (NADP+) alpha subunit: sfrA (Gmet_3022); formate dehydrogenase (NADP+) beta subunit: sfrB (Gmet_3023).
Step 3: Formate + Tetrahydrofolate => 10-Formyltetrahydrofolate. Reaction R00943. No gene is listed for this step.
Step 4: 10-Formyltetrahydrofolate => 5,10-Methenyltetrahydrofolate. 5,10-Methenyltetrahydrofolate + H2O <=> 10-Formyltetrahydrofolate + H+ (R01655, EC 3.5.4.9). Catalysed by methylenetetrahydrofolate dehydrogenase (NADP+) / methenyltetrahydrofolate cyclohydrolase: folD-1 (Gmet_0247), folD-2 (Gmet_1162).
Step 5: 5,10-Methenyltetrahydrofolate => 5,10-Methylenetetrahydrofolate. 5,10-Methylenetetrahydrofolate + NADP+ <=> 5,10-Methenyltetrahydrofolate + NADPH (R01220, EC 1.5.1.5). Catalysed by methylenetetrahydrofolate dehydrogenase (NADP+) / methenyltetrahydrofolate cyclohydrolase: folD-1, folD-2.
Step 6: 5,10-Methylenetetrahydrofolate => 5-Methyltetrahydrofolate. 5-Methyltetrahydrofolate + NAD+ <=> 5,10-Methylenetetrahydrofolate + NADH + H+ (R07168, EC 1.5.1.54). Catalysed by methylenetetrahydrofolate reductase (NADH): metF-1 (Gmet_1160).
Step 7: CO + 5-Methyltetrahydrofolate => Tetrahydrofolate + Acetyl-CoA. Reaction R02289 then R08433 or R10243. No gene is listed for this step.

[Further reactions]
* Acetyl-CoA => Malonyl-CoA. ATP + Acetyl-CoA + HCO3- <=> ADP + Orthophosphate + Malonyl-CoA (R00742, EC 6.4.1.2). Catalysed by acetyl-CoA carboxylase, biotin carboxylase subunit: accC (Gmet_0984); acetyl-CoA carboxylase carboxyl transferase subunit alpha: accA (Gmet_1216); acetyl-CoA carboxylase carboxyl transferase subunit beta: accD (Gmet_2476); acetyl-CoA carboxylase biotin carboxyl carrier protein: accB (Gmet_0983).
* (S)-Methylmalonyl-CoA => (R)-Methylmalonyl-CoA. (R)-Methylmalonyl-CoA <=> (S)-Methylmalonyl-CoA (R02765, EC 5.1.99.1). Catalysed by methylmalonyl-CoA/ethylmalonyl-CoA epimerase: mceE (Gmet_3253).
* (R)-Methylmalonyl-CoA <=> Succinyl-CoA (R00833, EC 5.4.99.2). Catalysed by methylmalonyl-CoA mutase, N-terminal domain: Gmet_2209, Gmet_3251; methylmalonyl-CoA mutase, C-terminal domain: Gmet_1574, Gmet_2208.
* Acetate => Acetyl-CoA. ATP + Acetate + CoA <=> AMP + Diphosphate + Acetyl-CoA (R00235, EC 6.2.1.1). Catalysed by acetyl-CoA synthetase: acsA (Gmet_2340).

The pathway described above: Carbon fixation pathways in prokaryotes - Geobacter metallireducens
KEGG pathway gme00720
Class: Metabolism > Energy metabolism

[Modules complete in this genome]
* Phosphate acetyltransferase-acetate kinase pathway, acetyl-CoA => acetate (M00579)
